TCA cycle in Marinobacter daepoensis DSM 16072
Subsystem of EMBL GEMs Marinobacter daepoensis DSM 16072, a genome-scale metabolic model of Marinobacter daepoensis DSM 16072. It holds 3 reactions and 4 genes.
The model file names no subsystems; reactions are grouped by the subsystem or pathway that their identifiers have in BiGG, VMH, KEGG or MetaCyc, so a group may be only a fragment of its pathway.

reaction | equation | compartment | EC | gene rule | PMID
PC: Pyruvate carboxylase | ATP + Bicarbonate + Pyruvate → ADP + H+ + Oxaloacetate + Phosphate | cytosol | 6.4.1.1 | WP_029652834.1 | -
PDHcr: Pyruvate dehydrogenase (dihydrolipoamide dehydrogenase) reversible | Nicotinamide adenine dinucleotide + Dihydrolipoamide → H+ + Nicotinamide adenine dinucleotide - reduced + Lipoamide | cytosol | 1.8.1.4 | WP_029653639.1 or WP_029654148.1 | -
AKGDa: Oxoglutarate dehydrogenase (lipoamide) | 2-Oxoglutarate + H+ + Lipoamide ⇌ CO2 + S Succinyldihydrolipoamide | cytosol | 1.2.4.2 | WP_029653641.1 | -

Genes: WP_029653641.1, WP_029652834.1, WP_029653639.1, WP_029654148.1